Vitamin B2 metabolism in Micrococcus luteus RIT324w
Subsystem of AGORA2 Micrococcus luteus RIT324w, a genome-scale metabolic model of Micrococcus luteus RIT324w, version 2.01. It holds 13 reactions and 12 genes.
Reactions are grouped by the subsystem they have in other AGORA2 strains.

- D-ribulose 5-phosphate(2-) => 3,4-dihydroxy-2-butanone 4-phosphate + Formate + proton in the cytoplasm. 3,4-Dihydroxy-2-butanone-4-phosphate synthase (EC 4.1.99.12), encoded by Micrococcus_luteus_RIT324w__.RAST.CDS.200 and Micrococcus_luteus_RIT324w__.RAST.CDS.200. MetaNetX MNXR26412.
- 4-(1-D-Ribitylamino)-5-aminouracil + 3,4-dihydroxy-2-butanone 4-phosphate => 6,7-Dimethyl-8-(1-D-ribityl)lumazine + 2 Water + hydrogenphosphate in the cytoplasm. riboflavin synthase (EC 2.5.1.9), encoded by Micrococcus_luteus_RIT324w__.RAST.CDS.201. MetaNetX MNXR82301.
- 2 6,7-Dimethyl-8-(1-D-ribityl)lumazine => 4-(1-D-Ribitylamino)-5-aminouracil + Riboflavin in the cytoplasm. riboflavin synthase (EC 2.5.1.9), encoded by Micrococcus_luteus_RIT324w__.RAST.CDS.199. MetaNetX MNXR84099.
- ATP + Riboflavin => ADP + FMN + proton in the cytoplasm. Riboflavin Kinase (EC 2.7.1.26), encoded by Micrococcus_luteus_RIT324w__.RAST.CDS.1031 and Micrococcus_luteus_RIT324w__.RAST.CDS.1031. KEGG R00549; MetaNetX MNXR103429.
- ATP + FMN + proton => Flavin adenine dinucleotide oxidized + Diphosphate in the cytoplasm. FMN Adenylyltransferase (EC 2.7.7.2), encoded by Micrococcus_luteus_RIT324w__.RAST.CDS.1031 and Micrococcus_luteus_RIT324w__.RAST.CDS.1031. Rhea 17240; KEGG R00161; MetaNetX MNXR95501.
- FMN + proton + Nicotinamide adenine dinucleotide - reduced => Reduced FMN + Nicotinamide adenine dinucleotide in the cytoplasm. FMN reductase (EC 1.5.1.29), encoded by Micrococcus_luteus_RIT324w__.RAST.CDS.449. MetaNetX MNXR69003.
- 4 Fe2+ + 4 proton + O2 => 4 Fe3+ + 2 Water in the cytoplasm. Ferroxidase (EC 1.16.3.1), encoded by Micrococcus_luteus_RIT324w__.RAST.CDS.2138. MetaNetX MNXR2250.
- GTP + 3 Water => 2,5-Diamino-6-hydroxy-4-(5-phosphoribosylamino)-pyrimidine + Formate + 2 proton + Diphosphate in the cytoplasm. GTP cyclohydrolase II (EC 3.5.4.25), encoded by Micrococcus_luteus_RIT324w__.RAST.CDS.200. MetaNetX MNXR2835.
- 2,5-Diamino-6-hydroxy-4-(5-phosphoribosylamino)-pyrimidine + Water + proton => 5-Amino-6-(5-phosphoribosylamino)uracil + Ammonium in the cytoplasm. diaminohydroxyphosphoribosylaminopyrimidine deaminase (EC 3.5.4.26), encoded by (Micrococcus_luteus_RIT324w__.RAST.CDS.1422 or Micrococcus_luteus_RIT324w__.RAST.CDS.198) and Micrococcus_luteus_RIT324w__.RAST.CDS.198. MetaNetX MNXR82287.
- 5-Amino-6-(5-phosphoribosylamino)uracil + proton + Nicotinamide adenine dinucleotide phosphate - reduced => 5-Amino-6-(5-phosphoribitylamino)uracil + Nicotinamide adenine dinucleotide phosphate in the cytoplasm. 5-amino-6-(5-phosphoribosylamino)uracil reductase (EC 1.1.1.193), encoded by Micrococcus_luteus_RIT324w__.RAST.CDS.198 or Micrococcus_luteus_RIT324w__.RAST.CDS.1422. MetaNetX MNXR745.
- 5-Amino-6-(5-phosphoribitylamino)uracil + Water => 4-(1-D-Ribitylamino)-5-aminouracil + hydrogenphosphate in the cytoplasm. pyrimidine phosphatase (EC 3.1.3.-), no gene assigned. MetaNetX MNXR4352.
- ATP + GTP => AMP + Guanosine 3-diphosphate 5-triphosphate + proton in the cytoplasm. GTP diphosphokinase (EC 2.7.6.5), encoded by Micrococcus_luteus_RIT324w__.RAST.CDS.308 or Micrococcus_luteus_RIT324w__.RAST.CDS.815. MetaNetX MNXR69192.
- Water + NMN => hydrogenphosphate + N-Ribosylnicotinamide in the cytoplasm. 5-Nucleotidase (dTMP) (EC 3.1.3.35, 3.1.3.5, 3.1.3.89), encoded by Micrococcus_luteus_RIT324w__.RAST.CDS.1459 or Micrococcus_luteus_RIT324w__.RAST.CDS.1460. MetaNetX MNXR15016.

Genes: Micrococcus_luteus_RIT324w__.RAST.CDS.198, Micrococcus_luteus_RIT324w__.RAST.CDS.1422, Micrococcus_luteus_RIT324w__.RAST.CDS.200, Micrococcus_luteus_RIT324w__.RAST.CDS.2138, Micrococcus_luteus_RIT324w__.RAST.CDS.1031, Micrococcus_luteus_RIT324w__.RAST.CDS.449, Micrococcus_luteus_RIT324w__.RAST.CDS.308, Micrococcus_luteus_RIT324w__.RAST.CDS.815, Micrococcus_luteus_RIT324w__.RAST.CDS.1459, Micrococcus_luteus_RIT324w__.RAST.CDS.1460, Micrococcus_luteus_RIT324w__.RAST.CDS.201, Micrococcus_luteus_RIT324w__.RAST.CDS.199